A KEGG organism pathway
Organism: Acinetobacter pittii (Prokaryotes > Bacteria > other Gammaproteobacteria > Acinetobacter)
Derived from the reference map by orthology, which does not show that the pathway is active here.

[Reaction sequence 1 (genes listed for only part of it)]
1) Palmitoyl-CoA => trans-Hexadec-2-enoyl-CoA. Palmitoyl-CoA + FAD <=> trans-Hexadec-2-enoyl-CoA + FADH2 (R01279, EC 1.3.8.7, 1.3.8.8, 1.3.99.-). Catalysed by acyl-CoA dehydrogenase: BDGL_001351, acad8 (BDGL_002476), acadM (BDGL_001010), hcaD (BDGL_000388); long-chain-acyl-CoA dehydrogenase: fadE (BDGL_002513), acadL (BDGL_001771); acyl-CoA dehydrogenase: fadE (BDGL_001824).
2) trans-Hexadec-2-enoyl-CoA <=> (S)-3-Hydroxyhexadecanoyl-CoA. (S)-3-Hydroxyhexadecanoyl-CoA <=> trans-Hexadec-2-enoyl-CoA + H2O (R04738, EC 4.2.1.17). Catalysed by enoyl-CoA hydratase: paaF (BDGL_000688), fadB1 (BDGL_003033), dcaE (BDGL_000735); 3-hydroxyacyl-CoA dehydrogenase / enoyl-CoA hydratase / 3-hydroxybutyryl-CoA epimerase: fadJ (BDGL_002315); 3-hydroxyacyl-CoA dehydrogenase / enoyl-CoA hydratase / 3-hydroxybutyryl-CoA epimerase / enoyl-CoA isomerase: fadB (BDGL_003212).
3) (S)-3-Hydroxyhexadecanoyl-CoA <=> 3-Oxopalmitoyl-CoA. (S)-3-Hydroxyhexadecanoyl-CoA + NAD+ <=> 3-Oxopalmitoyl-CoA + NADH + H+ (R04737, EC 1.1.1.35). Catalysed by 3-hydroxyacyl-CoA dehydrogenase / enoyl-CoA hydratase / 3-hydroxybutyryl-CoA epimerase: fadJ; 3-hydroxyacyl-CoA dehydrogenase / enoyl-CoA hydratase / 3-hydroxybutyryl-CoA epimerase / enoyl-CoA isomerase: fadB.
4) 3-Oxopalmitoyl-CoA <=> Tetradecanoyl-CoA + Acetyl-CoA. Tetradecanoyl-CoA + Acetyl-CoA <=> CoA + 3-Oxopalmitoyl-CoA (R03991, EC 2.3.1.16). Catalysed by acetyl-CoA acyltransferase: fadA (BDGL_003211).
5) Tetradecanoyl-CoA => trans-Tetradec-2-enoyl-CoA. Tetradecanoyl-CoA + FAD <=> trans-Tetradec-2-enoyl-CoA + FADH2 (R03990, EC 1.3.8.7, 1.3.8.8, 1.3.99.-). Catalysed by acyl-CoA dehydrogenase: BDGL_001351, acad8, acadM, hcaD; long-chain-acyl-CoA dehydrogenase: fadE, acadL; acyl-CoA dehydrogenase: fadE.
6) trans-Tetradec-2-enoyl-CoA <=> (S)-3-Hydroxytetradecanoyl-CoA. (S)-3-Hydroxytetradecanoyl-CoA <=> trans-Tetradec-2-enoyl-CoA + H2O (R04740, EC 4.2.1.17). Catalysed by enoyl-CoA hydratase: paaF, fadB1, dcaE; 3-hydroxyacyl-CoA dehydrogenase / enoyl-CoA hydratase / 3-hydroxybutyryl-CoA epimerase: fadJ; 3-hydroxyacyl-CoA dehydrogenase / enoyl-CoA hydratase / 3-hydroxybutyryl-CoA epimerase / enoyl-CoA isomerase: fadB.
7) (S)-3-Hydroxytetradecanoyl-CoA <=> 3-Oxotetradecanoyl-CoA. (S)-3-Hydroxytetradecanoyl-CoA + NAD+ <=> 3-Oxotetradecanoyl-CoA + NADH (R04739, EC 1.1.1.35). Catalysed by 3-hydroxyacyl-CoA dehydrogenase / enoyl-CoA hydratase / 3-hydroxybutyryl-CoA epimerase: fadJ; 3-hydroxyacyl-CoA dehydrogenase / enoyl-CoA hydratase / 3-hydroxybutyryl-CoA epimerase / enoyl-CoA isomerase: fadB.
8) 3-Oxotetradecanoyl-CoA <=> Lauroyl-CoA + Acetyl-CoA. Lauroyl-CoA + Acetyl-CoA <=> CoA + 3-Oxotetradecanoyl-CoA (R03858, EC 2.3.1.16). Catalysed by acetyl-CoA acyltransferase: fadA.
9) Lauroyl-CoA => 2-trans-Dodecenoyl-CoA. Lauroyl-CoA + FAD <=> 2-trans-Dodecenoyl-CoA + FADH2 (R03857, EC 1.3.8.7, 1.3.8.8, 1.3.99.-). Catalysed by acyl-CoA dehydrogenase: BDGL_001351, acad8, acadM, hcaD; long-chain-acyl-CoA dehydrogenase: fadE, acadL; acyl-CoA dehydrogenase: fadE.
10) 2-trans-Dodecenoyl-CoA <=> (S)-3-Hydroxydodecanoyl-CoA. (S)-3-Hydroxydodecanoyl-CoA <=> 2-trans-Dodecenoyl-CoA + H2O (R04170, EC 4.2.1.17). Catalysed by enoyl-CoA hydratase: paaF, fadB1, dcaE; 3-hydroxyacyl-CoA dehydrogenase / enoyl-CoA hydratase / 3-hydroxybutyryl-CoA epimerase: fadJ; 3-hydroxyacyl-CoA dehydrogenase / enoyl-CoA hydratase / 3-hydroxybutyryl-CoA epimerase / enoyl-CoA isomerase: fadB.
11) (S)-3-Hydroxydodecanoyl-CoA <=> 3-Oxododecanoyl-CoA. (S)-3-Hydroxydodecanoyl-CoA + NAD+ <=> 3-Oxododecanoyl-CoA + NADH + H+ (R04741, EC 1.1.1.35). Catalysed by 3-hydroxyacyl-CoA dehydrogenase / enoyl-CoA hydratase / 3-hydroxybutyryl-CoA epimerase: fadJ; 3-hydroxyacyl-CoA dehydrogenase / enoyl-CoA hydratase / 3-hydroxybutyryl-CoA epimerase / enoyl-CoA isomerase: fadB.
12) 3-Oxododecanoyl-CoA <=> Decanoyl-CoA + Acetyl-CoA. Decanoyl-CoA + Acetyl-CoA <=> CoA + 3-Oxododecanoyl-CoA (R04742, EC 2.3.1.16). Catalysed by acetyl-CoA acyltransferase: fadA.
13) Decanoyl-CoA => trans-Dec-2-enoyl-CoA. Decanoyl-CoA + FAD <=> trans-Dec-2-enoyl-CoA + FADH2 (R04754, EC 1.3.8.7, 1.3.8.8, 1.3.99.-). Catalysed by acyl-CoA dehydrogenase: BDGL_001351, acad8, acadM, hcaD; long-chain-acyl-CoA dehydrogenase: fadE, acadL; acyl-CoA dehydrogenase: fadE.
14) trans-Dec-2-enoyl-CoA <=> (S)-Hydroxydecanoyl-CoA. (S)-Hydroxydecanoyl-CoA <=> trans-Dec-2-enoyl-CoA + H2O (R04744, EC 4.2.1.17). Catalysed by enoyl-CoA hydratase: paaF, fadB1, dcaE; 3-hydroxyacyl-CoA dehydrogenase / enoyl-CoA hydratase / 3-hydroxybutyryl-CoA epimerase: fadJ; 3-hydroxyacyl-CoA dehydrogenase / enoyl-CoA hydratase / 3-hydroxybutyryl-CoA epimerase / enoyl-CoA isomerase: fadB.
15) (S)-Hydroxydecanoyl-CoA <=> 3-Oxodecanoyl-CoA. Reaction R04743. No gene is listed for this step.
16) 3-Oxodecanoyl-CoA <=> Octanoyl-CoA + Acetyl-CoA. Octanoyl-CoA + Acetyl-CoA <=> CoA + 3-Oxodecanoyl-CoA (R03778, EC 2.3.1.16). Catalysed by acetyl-CoA acyltransferase: fadA.
17) Octanoyl-CoA => trans-Oct-2-enoyl-CoA. Octanoyl-CoA + FAD <=> trans-Oct-2-enoyl-CoA + FADH2 (R03777, EC 1.3.8.7, 1.3.8.8, 1.3.99.-). Catalysed by acyl-CoA dehydrogenase: BDGL_001351, acad8, acadM, hcaD; long-chain-acyl-CoA dehydrogenase: fadE, acadL; acyl-CoA dehydrogenase: fadE.
18) trans-Oct-2-enoyl-CoA <=> (S)-3-Hydroxyoctanoyl-CoA. (S)-3-Hydroxyoctanoyl-CoA <=> trans-Oct-2-enoyl-CoA + H2O (R04746, EC 4.2.1.17). Catalysed by enoyl-CoA hydratase: paaF, fadB1, dcaE; 3-hydroxyacyl-CoA dehydrogenase / enoyl-CoA hydratase / 3-hydroxybutyryl-CoA epimerase: fadJ; 3-hydroxyacyl-CoA dehydrogenase / enoyl-CoA hydratase / 3-hydroxybutyryl-CoA epimerase / enoyl-CoA isomerase: fadB.
19) (S)-3-Hydroxyoctanoyl-CoA <=> 3-Oxooctanoyl-CoA. (S)-3-Hydroxyoctanoyl-CoA + NAD+ <=> 3-Oxooctanoyl-CoA + NADH + H+ (R04745, EC 1.1.1.35). Catalysed by 3-hydroxyacyl-CoA dehydrogenase / enoyl-CoA hydratase / 3-hydroxybutyryl-CoA epimerase: fadJ; 3-hydroxyacyl-CoA dehydrogenase / enoyl-CoA hydratase / 3-hydroxybutyryl-CoA epimerase / enoyl-CoA isomerase: fadB.
20) 3-Oxooctanoyl-CoA <=> Hexanoyl-CoA + Acetyl-CoA. Hexanoyl-CoA + Acetyl-CoA <=> CoA + 3-Oxooctanoyl-CoA (R04747, EC 2.3.1.16). Catalysed by acetyl-CoA acyltransferase: fadA.
21) Hexanoyl-CoA => trans-Hex-2-enoyl-CoA. Hexanoyl-CoA + FAD <=> trans-Hex-2-enoyl-CoA + FADH2 (R04751, EC 1.3.8.1, 1.3.8.7, 1.3.8.8, 1.3.99.-). Catalysed by butyryl-CoA dehydrogenase: mmgC (BDGL_003032); acyl-CoA dehydrogenase: BDGL_001351, acad8, acadM, hcaD; long-chain-acyl-CoA dehydrogenase: fadE, acadL; acyl-CoA dehydrogenase: fadE.
22) trans-Hex-2-enoyl-CoA <=> (S)-Hydroxyhexanoyl-CoA. (S)-Hydroxyhexanoyl-CoA <=> trans-Hex-2-enoyl-CoA + H2O (R04749, EC 4.2.1.17). Catalysed by enoyl-CoA hydratase: paaF, fadB1, dcaE; 3-hydroxyacyl-CoA dehydrogenase / enoyl-CoA hydratase / 3-hydroxybutyryl-CoA epimerase: fadJ; 3-hydroxyacyl-CoA dehydrogenase / enoyl-CoA hydratase / 3-hydroxybutyryl-CoA epimerase / enoyl-CoA isomerase: fadB.
23) (S)-Hydroxyhexanoyl-CoA <=> 3-Oxohexanoyl-CoA. (S)-Hydroxyhexanoyl-CoA + NAD+ <=> 3-Oxohexanoyl-CoA + NADH + H+ (R04748, EC 1.1.1.35). Catalysed by 3-hydroxyacyl-CoA dehydrogenase / enoyl-CoA hydratase / 3-hydroxybutyryl-CoA epimerase: fadJ; 3-hydroxyacyl-CoA dehydrogenase / enoyl-CoA hydratase / 3-hydroxybutyryl-CoA epimerase / enoyl-CoA isomerase: fadB.
24) 3-Oxohexanoyl-CoA <=> Butanoyl-CoA + Acetyl-CoA. Acetyl-CoA + Butanoyl-CoA <=> CoA + 3-Oxohexanoyl-CoA (R01177, EC 2.3.1.16, 2.3.1.9). Catalysed by acetyl-CoA C-acetyltransferase: thlA (BDGL_002304), fadA (BDGL_002313), thlA (BDGL_001094), fadI (BDGL_001535); acetyl-CoA acyltransferase: fadA.
25) Butanoyl-CoA => Crotonoyl-CoA. Butanoyl-CoA + FAD <=> FADH2 + Crotonoyl-CoA (R01175, EC 1.3.8.1, 1.3.8.7, 1.3.99.-). Catalysed by butyryl-CoA dehydrogenase: mmgC; acyl-CoA dehydrogenase: BDGL_001351, acad8, acadM, hcaD; acyl-CoA dehydrogenase: fadE.
26) Crotonoyl-CoA <=> (S)-3-Hydroxybutanoyl-CoA. (S)-3-Hydroxybutanoyl-CoA <=> Crotonoyl-CoA + H2O (R03026, EC 4.2.1.17). Catalysed by enoyl-CoA hydratase: paaF, fadB1, dcaE; 3-hydroxyacyl-CoA dehydrogenase / enoyl-CoA hydratase / 3-hydroxybutyryl-CoA epimerase: fadJ; 3-hydroxyacyl-CoA dehydrogenase / enoyl-CoA hydratase / 3-hydroxybutyryl-CoA epimerase / enoyl-CoA isomerase: fadB.
27) (S)-3-Hydroxybutanoyl-CoA <=> Acetoacetyl-CoA. (S)-3-Hydroxybutanoyl-CoA + NAD+ <=> Acetoacetyl-CoA + NADH + H+ (R01975, EC 1.1.1.35). Catalysed by 3-hydroxyacyl-CoA dehydrogenase / enoyl-CoA hydratase / 3-hydroxybutyryl-CoA epimerase: fadJ; 3-hydroxyacyl-CoA dehydrogenase / enoyl-CoA hydratase / 3-hydroxybutyryl-CoA epimerase / enoyl-CoA isomerase: fadB.
28) Acetoacetyl-CoA <=> Acetyl-CoA. 2 Acetyl-CoA <=> CoA + Acetoacetyl-CoA (R00238, EC 2.3.1.16, 2.3.1.9). Catalysed by acetyl-CoA C-acetyltransferase: thlA, fadA, fadI; acetyl-CoA acyltransferase: fadA.

[Further reactions]
Hexadecanoic acid <=> Palmitoyl-CoA. ATP + Hexadecanoic acid + CoA <=> AMP + Palmitoyl-CoA + Diphosphate (R01280, EC 6.2.1.3). Catalysed by long-chain-fatty-acid---CoA ligase: fadD (BDGL_001294), fadD (BDGL_003118).
(S)-3-Hydroxybutanoyl-CoA <=> (R)-3-Hydroxybutanoyl-CoA (R03276, EC 5.1.2.3). Catalysed by 3-hydroxyacyl-CoA dehydrogenase / enoyl-CoA hydratase / 3-hydroxybutyryl-CoA epimerase: fadJ; 3-hydroxyacyl-CoA dehydrogenase / enoyl-CoA hydratase / 3-hydroxybutyryl-CoA epimerase / enoyl-CoA isomerase: fadB.
Glutaryl-CoA => Crotonoyl-CoA. Glutaryl-CoA + FAD <=> FADH2 + Crotonoyl-CoA + CO2 (R02487, EC 1.3.8.6). Catalysed by glutaryl-CoA dehydrogenase: gcdH (BDGL_003567).
cis,cis-3,6-Dodecadienoyl-CoA <=> trans,cis-Lauro-2,6-dienoyl-CoA (R04756, EC 5.3.3.8). Catalysed by 3-hydroxyacyl-CoA dehydrogenase / enoyl-CoA hydratase / 3-hydroxybutyryl-CoA epimerase / enoyl-CoA isomerase: fadB.
Primary alcohol <=> Aldehyde. Primary alcohol + NAD+ <=> Aldehyde + NADH + H+ (R00623, EC 1.1.1.1). Catalysed by alcohol dehydrogenase: gbsB (BDGL_001524), dhaT (BDGL_002166); S-(hydroxymethyl)glutathione dehydrogenase / alcohol dehydrogenase: adhC (BDGL_001145); alcohol dehydrogenase: dhaT (BDGL_001584).
Aldehyde <=> Fatty acid. Aldehyde + NAD+ + H2O <=> Fatty acid + NADH + H+ (R00631, EC 1.2.1.3). Catalysed by aldehyde dehydrogenase (NAD+): BDGL_001314.
Fatty acid => omega-Hydroxy fatty acid. Fatty acid + Oxygen + 2 Reduced rubredoxin + 2 H+ <=> omega-Hydroxy fatty acid + 2 Oxidized rubredoxin + H2O (R01347, EC 1.14.15.3). Catalysed by alkane 1-monooxygenase: alkM (BDGL_001009).
Oxidized rubredoxin => Reduced rubredoxin. 2 Reduced rubredoxin + NAD+ + H+ <=> 2 Oxidized rubredoxin + NADH (R02000, EC 1.18.1.1, 1.18.1.3). Catalysed by 3-phenylpropionate/trans-cinnamate dioxygenase ferredoxin reductase component: thcD (BDGL_000228); rubredoxin---NAD+ reductase: rubB (BDGL_000275).
Reduced rubredoxin + Alkane => Primary alcohol + Oxidized rubredoxin. Alkane + 2 Reduced rubredoxin + Oxygen + 2 H+ <=> 2 Oxidized rubredoxin + Primary alcohol + H2O (R02281, EC 1.14.15.3). Catalysed by alkane 1-monooxygenase: alkM.

[Compounds on the reference map, across all species]
CoA; Acetyl-CoA; Aldehyde; Butanoyl-CoA; Palmitoyl-CoA; Fatty acid; Primary alcohol; Acyl-carrier protein; Hexadecanoic acid; Acetoacetyl-CoA; Reduced rubredoxin; Oxidized rubredoxin; Glutarate; Hexadecanal; Glutaryl-CoA; Long-chain fatty acid; 1-Hexadecanol; Crotonoyl-CoA; (S)-3-Hydroxybutanoyl-CoA; Alkane; Lauroyl-CoA; Octanoyl-CoA; Tetradecanoyl-CoA; L-Palmitoylcarnitine; 2-trans-Dodecenoyl-CoA; omega-Hydroxy fatty acid; (R)-3-Hydroxybutanoyl-CoA; alpha-Hydroxy fatty acid; (S)-3-Hydroxyhexadecanoyl-CoA; 3-Oxopalmitoyl-CoA; (S)-3-Hydroxytetradecanoyl-CoA; 3-Oxotetradecanoyl-CoA; (S)-3-Hydroxydodecanoyl-CoA; 3-Oxododecanoyl-CoA; (S)-Hydroxydecanoyl-CoA; 3-Oxodecanoyl-CoA; (S)-3-Hydroxyoctanoyl-CoA; 3-Oxooctanoyl-CoA; (S)-Hydroxyhexanoyl-CoA; 3-Oxohexanoyl-CoA; Hexanoyl-CoA; trans-Hex-2-enoyl-CoA; trans-Hexadec-2-enoyl-CoA; trans-Tetradec-2-enoyl-CoA; Decanoyl-CoA; trans-Dec-2-enoyl-CoA; trans-Oct-2-enoyl-CoA; trans,cis-Lauro-2,6-dienoyl-CoA; cis,cis-3,6-Dodecadienoyl-CoA; Long-chain acyl-[acyl-carrier protein]

The pathway described above: Fatty acid degradation - Acinetobacter pittii
KEGG pathway acc00071
Class: Metabolism > Lipid metabolism

[Modules complete in this genome]
beta-Oxidation, acyl-CoA synthesis (M00086)
beta-Oxidation (M00087)

[Related pathways]
Citrate cycle (TCA cycle); Fatty acid biosynthesis; Glycerolipid metabolism; Glyoxylate and dicarboxylate metabolism; Butanoate metabolism
